XMP biosynthesis via de novo pathway in Methylobacterium soli

Class: Purine metabolism. Proteins placed by automatic annotation (unreviewed entries).

Sub-pathway: XMP from IMP
Step 1 of 1: IMP dehydrogenase (EC 1.1.1.205). Genes: guaB (F6X53_01750, A0A6L3T4I3)
  IMP + NAD(+) + H2O = XMP + NADH + H(+) [RHEA:11708]
